Nucleotide Salvage Pathway in Pedobacter nyackensis DSM 19625
Subsystem of EMBL GEMs Pedobacter nyackensis DSM 19625, a genome-scale metabolic model of Pedobacter nyackensis DSM 19625. It holds 95 reactions and 51 genes.
The model file names no subsystems; reactions are grouped by the subsystem or pathway that their identifiers have in BiGG, VMH, KEGG or MetaCyc, so a group may be only a fragment of its pathway.

reaction | equation | compartment | EC | gene rule | PMID
ADK1: Adenylate kinase | AMP + ATP ⇌ 2 ADP | cytosol | 2.7.4.3 | WP_084291305.1 | -
ADK3: Adentylate kinase (GTP) | AMP + GTP ⇌ ADP + GDP | cytosol | 2.7.4.4 | WP_084288714.1 or WP_084291305.1 | -
ADNCYC: Adenylate cyclase | ATP → CAMP + Diphosphate | cytosol | 4.6.1.1 | - | -
PDE1: 3',5'-cyclic-nucleotide phosphodiesterase | CAMP + H2O → AMP + H+ | cytosol | 3.1.4.53 | WP_084291426.1 | -
AMPN: AMP nucleosidase | AMP + H2O → Adenine + Alpha-D-Ribose 5-phosphate | cytosol | 3.2.2.4 | WP_084290042.1 | -
ADPT: Adenine phosphoribosyltransferase | Adenine + 5-Phospho-alpha-D-ribose 1-diphosphate → AMP + Diphosphate | cytosol | 2.4.2.8 | WP_084290889.1 | -
PUNP1: Purine-nucleoside phosphorylase (Adenosine) | Adenosine + Phosphate ⇌ Adenine + Alpha-D-Ribose 1-phosphate | cytosol | 2.4.2.1 | WP_084287498.1 | -
PUNP2: Purine-nucleoside phosphorylase (Deoxyadenosine) | Deoxyadenosine + Phosphate ⇌ 2-Deoxy-D-ribose 1-phosphate + Adenine | cytosol | 2.4.2.1 | WP_084287498.1 | -
DURIPP: Deoxyuridine phosphorylase | Deoxyuridine + Phosphate ⇌ 2-Deoxy-D-ribose 1-phosphate + Uracil | cytosol | 2.4.2.4 | WP_084287498.1 | -
PUNP4: Purine-nucleoside phosphorylase (Deoxyguanosine) | Deoxyguanosine + Phosphate ⇌ 2-Deoxy-D-ribose 1-phosphate + Guanine | cytosol | 2.4.2.4 | WP_084287498.1 | -
PUNP6: Purine-nucleoside phosphorylase (Deoxyinosine) | Deoxyinosine + Phosphate ⇌ 2-Deoxy-D-ribose 1-phosphate + Hypoxanthine | cytosol | 2.4.2.4 | WP_084287498.1 | -
HXPRT: Hypoxanthine phosphoribosyltransferase (Hypoxanthine) | Hypoxanthine + 5-Phospho-alpha-D-ribose 1-diphosphate → IMP + Diphosphate | cytosol | 2.4.2.8 | WP_084288600.1 | -
NTD11: 5'-nucleotidase (IMP) | H2O + IMP → Inosine + Phosphate | cytosol | 3.1.3.5 | WP_084289439.1 or WP_084289663.1 | -
PUNP5: Purine-nucleoside phosphorylase (Inosine) | Inosine + Phosphate ⇌ Hypoxanthine + Alpha-D-Ribose 1-phosphate | cytosol | 2.4.2.15 | WP_084287498.1 | -
PUNP3: Purine-nucleoside phosphorylase (Guanosine) | Guanosine + Phosphate ⇌ Guanine + Alpha-D-Ribose 1-phosphate | cytosol | 2.4.2.15 | WP_084287498.1 | -
GUAD: Guanine deaminase | Guanine + H+ + H2O → Ammonium + Xanthine | cytosol | 3.5.4.3 | WP_084290913.1 | -
PUNP7: Purine-nucleoside phosphorylase (Xanthosine) | Phosphate + Xanthosine ⇌ Alpha-D-Ribose 1-phosphate + Xanthine | cytosol | 2.4.2.1 | WP_084287498.1 | -
PYNP2r: Pyrimidine-nucleoside phosphorylase (uracil) | Phosphate + Uridine ⇌ Alpha-D-Ribose 1-phosphate + Uracil | cytosol | 2.4.2.3 | WP_084289670.1 | -
UPPRT: Uracil phosphoribosyltransferase | 5-Phospho-alpha-D-ribose 1-diphosphate + Uracil → Diphosphate + UMP | cytosol | 2.4.2.9 | WP_084286630.1 or WP_084289080.1 or WP_084290826.1 | -
NTD2: 5'-nucleotidase (UMP) | H2O + UMP → Phosphate + Uridine | cytosol | 3.1.3.5 | WP_084289439.1 or WP_084289663.1 or WP_084289664.1 or WP_084290825.1 | -
URIK1: Uridine kinase  ATPUridine | ATP + Uridine → ADP + H+ + UMP | cytosol | 2.7.1.48 | WP_084289232.1 | -
UMPK: UMP kinase | ATP + UMP ⇌ ADP + UDP | cytosol | 2.7.4.4 | WP_084286638.1 or WP_084288515.1 | -
URIK2: Uridine kinase (GTP:Uridine) | GTP + Uridine → GDP + H+ + UMP | cytosol | 2.7.1.48 | WP_084289232.1 | -
GUAPRT: Guanine phosphoribosyltransferase | Guanine + 5-Phospho-alpha-D-ribose 1-diphosphate → GMP + Diphosphate | cytosol | 2.4.2.8 | WP_084288600.1 or WP_084290889.1 | -
GK1: Guanylate kinase (GMP:ATP) | ATP + GMP ⇌ ADP + GDP | cytosol | 2.7.4.8 | WP_084288714.1 | -
NTD9: 5'-nucleotidase (GMP) | GMP + H2O → Guanosine + Phosphate | cytosol | 3.1.3.5 | WP_084289439.1 or WP_084289663.1 or WP_084289664.1 | -
AP4AS: Ap4A synthetase | 2 ATP + H+ → P1,P4-Bis(5'-adenosyl) tetraphosphate + Diphosphate | cytosol | 2.7.7 | WP_084292331.1 | -
AP4AH: Ap4A hydrolase | P1,P4-Bis(5'-adenosyl) tetraphosphate + H2O → 2 ADP + 2 H+ | cytosol | 3.6.1.41 | WP_084288932.1 | -
ATPHs: ATP amine hydrolysis (spontaneous) | ATP + H+ + H2O → ITP + Ammonium | cytosol | 3.5.4.18 | none (spontaneous) | -
ADK4: Adentylate kinase (ITP) | AMP + ITP ⇌ ADP + IDP | cytosol | - | WP_084291305.1 | -
NTP10: Nucleoside-triphosphatase (ITP) | H2O + ITP → H+ + IDP + Phosphate | cytosol | 3.6.1.5 | WP_084288936.1 | -
NTPP9: Nucleoside triphosphate pyrophosphorylase (itp) | H2O + ITP → H+ + IMP + Diphosphate | cytosol | 3.6.1.8 | WP_084286767.1 or WP_084287742.1 | -
CSND: Cytosine deaminase | Cytosine + H+ + H2O → Ammonium + Uracil | cytosol | 3.5.4.1 | WP_084288691.1 or WP_084291169.1 | -
CYTK1: Cytidylate kinase (CMP) | ATP + CMP ⇌ ADP + CDP | cytosol | 2.7.4.25 | WP_084286638.1 | -
NDPK3: Nucleoside-diphosphate kinase (ATP:CDP) | ATP + CDP ⇌ ADP + CTP | cytosol | 2.7.4.6 | WP_084287671.1 | -
NTP5: Nucleoside-triphosphatase (CTP) | CTP + H2O → CDP + H+ + Phosphate | cytosol | 3.6.1.5 | WP_084288936.1 | -
PYK4: Pyruvate kinase(4) | CDP + H+ + Phosphoenolpyruvate → CTP + Pyruvate | cytosol | 2.7.1.40 | WP_084288719.1 | -
NTPP4: Nucleoside triphosphate pyrophosphorylase (ctp) | CTP + H2O → CMP + H+ + Diphosphate | cytosol | 3.6.1.8 | WP_084286767.1 | -
RNTR3: Ribonucleoside triphosphate reductase  CTP | CTP + Reduced thioredoxin → DCTP + H2O + Oxidized thioredoxin | cytosol | 1.17.4.2 | WP_084288109.1 | -
DCTPD: DCTP deaminase | DCTP + H+ + H2O → DUTP + Ammonium | cytosol | 3.5.4.13 | WP_084288330.1 | -
DUTPDP: DUTP diphosphatase | DUTP + H2O → DUMP + H+ + Diphosphate | cytosol | 3.6.1.23 | WP_084286767.1 or WP_084288900.1 | -
NTD1: 5'-nucleotidase (dUMP) | DUMP + H2O → Deoxyuridine + Phosphate | cytosol | 3.1.3.89 | WP_084289439.1 or WP_084289664.1 or WP_084290825.1 | -
DURIK1: Deoxyuridine kinase (ATP:Deoxyuridine) | ATP + Deoxyuridine → ADP + DUMP + H+ | cytosol | 2.7.1.21 | WP_084291516.1 | -
TMDS: Thymidylate synthase | DUMP + 5,10-Methylenetetrahydrofolate → 7,8-Dihydrofolate + DTMP | cytosol | 2.1.1.45 | WP_084287085.1 | -
DTMPK: DTMP kinase | ATP + DTMP ⇌ ADP + DTDP | cytosol | 2.7.4.9 | - | -
NDPK4: Nucleoside-diphosphate kinase (ATP:dTDP) | ATP + DTDP ⇌ ADP + DTTP | cytosol | 2.7.4.6 | WP_084287671.1 | -
NTPP7: Nucleoside triphosphate pyrophosphorylase (dttp) | DTTP + H2O → DTMP + H+ + Diphosphate | cytosol | 3.6.1.19 | WP_084286767.1 | -
NTD5: 5'-nucleotidase (dTMP) | DTMP + H2O → Phosphate + Thymidine | cytosol | 3.1.3.89 | WP_084289439.1 or WP_084289664.1 or WP_084290825.1 | -
TMDK1: Thymidine kinase (ATP:thymidine) | ATP + Thymidine → ADP + DTMP + H+ | cytosol | 2.7.1.21 | WP_084291516.1 | -
URIDK2r: Uridylate kinase (dUMP) | ATP + DUMP ⇌ ADP + DUDP | cytosol | 2.7.4.9 | WP_084286638.1 | -
NDPK6: Nucleoside-diphosphate kinase (ATP:dUDP) | ATP + DUDP ⇌ ADP + DUTP | cytosol | 2.7.4.6 | WP_084287671.1 | -
NDPK7: Nucleoside-diphosphate kinase (ATP:dCDP) | ATP + DCDP ⇌ ADP + DCTP | cytosol | 2.7.4.6 | WP_084287671.1 | -
NTPP3: Nucleoside triphosphate pyrophosphorylase (dctp) | DCTP + H2O → DCMP + H+ + Diphosphate | cytosol | 3.6.1.65 | WP_084286767.1 | -
CYTK2: Cytidylate kinase (dCMP) | ATP + DCMP ⇌ ADP + DCDP | cytosol | 2.7.4.25 | WP_084286638.1 | -
NTD3: 5'-nucleotidase (dCMP) | DCMP + H2O → Deoxycytidine + Phosphate | cytosol | 3.1.3.89 | WP_084289439.1 or WP_084289664.1 | -
RNDR3: Ribonucleoside-diphosphate reductase (CDP) | CDP + Reduced thioredoxin → DCDP + H2O + Oxidized thioredoxin | cytosol | 1.17.4.1 | WP_073232517.1 or WP_084291213.1 or (WP_084290986.1 and WP_084291610.1 and WP_084291624.1) | -
DGUNC: Diguanylate cyclase | 2 GTP → 2 Diphosphate + Cyclic diguanosine monophosphate | cytosol | - | WP_084287356.1 or WP_084290229.1 or WP_084290690.1 or WP_084291387.1 or WP_084291395.1 or WP_084291427.1 or WP_084292117.1 | -
GTPHs: GTP amine hydrolysis (spontaneous) | GTP + H+ + H2O → Ammonium + XTP | cytosol | - | none (spontaneous) | -
NTPP11: Nucleoside triphosphate pyrophosphorylase (xtp) | H2O + XTP → H+ + Diphosphate + Xanthosine 5'-phosphate | cytosol | 3.6.1.66 | WP_084287742.1 | -
NTD10: 5'-nucleotidase (XMP) | H2O + Xanthosine 5'-phosphate → Phosphate + Xanthosine | cytosol | 3.1.3.5 | WP_084289439.1 or WP_084289663.1 or WP_084289664.1 | -
LDGUNPD: Linear diguanylate phosphodiesterase | H2O + 5-Phosphoguanylyl(3->5)guanosine → 2 GMP + H+ | cytosol | - | - | -
NDPK1: Nucleoside-diphosphate kinase (ATP:GDP) | ATP + GDP ⇌ ADP + GTP | cytosol | 2.7.4.6 | WP_084287671.1 | -
NDPK2: Nucleoside-diphosphate kinase (ATP:UDP) | ATP + UDP ⇌ ADP + UTP | cytosol | 2.7.4.6 | WP_084287671.1 | -
NTPP8: Nucleoside triphosphate pyrophosphorylase (utp) | H2O + UTP → H+ + Diphosphate + UMP | cytosol | 3.6.1.8 | WP_084286767.1 | -
RNTR4: Ribonucleoside triphosphate reductase  UTP | Reduced thioredoxin + UTP → DUTP + H2O + Oxidized thioredoxin | cytosol | 1.17.4.2 | WP_084288109.1 | -
NNATr: Nicotinate-nucleotide adenylyltransferase | ATP + H+ + Nicotinate D-ribonucleotide ⇌ Deamino-NAD+ + Diphosphate | cytosol | 2.7.7.18 | WP_084288713.1 | -
NTD4: 5'-nucleotidase (CMP) | CMP + H2O → Cytidine + Phosphate | cytosol | 3.1.3.91 | WP_084289439.1 or WP_084289663.1 or WP_084289664.1 | -
CYTDK1: ATP:cytidine 5'-phosphotransferase | ATP + Cytidine → ADP + CMP + H+ | cytosol | 2.7.1.48 | WP_084289232.1 | -
CYTDK2: Cytidine kinase (GTP) | Cytidine + GTP → CMP + GDP + H+ | cytosol | 2.7.1.48 | WP_084289232.1 | -
NTD7: 5'-nucleotidase (AMP) | AMP + H2O → Adenosine + Phosphate | cytosol | 3.1.3.5 | WP_084289439.1 or WP_084289663.1 or WP_084289664.1 | -
ADA: Adenosine deaminase | Adenosine + H+ + H2O → Inosine + Ammonium | cytosol | 3.5.4.4 | WP_084288897.1 | -
ADNK1: Adenosine kinase | Adenosine + ATP → ADP + AMP + H+ | cytosol | 2.7.1.74 | WP_084289015.1 or WP_084291305.1 or WP_084292001.1 | -
NTP3: Nucleoside-triphosphatase (GTP) | GTP + H2O → GDP + H+ + Phosphate | cytosol | 3.6.5.6 | WP_084288936.1 | -
NTPP2: Nucleoside triphosphate pyrophosphorylase (gtp) | GTP + H2O → GMP + H+ + Diphosphate | cytosol | 3.6.1.8 | WP_084286767.1 | -
NTPP6: Nucleoside triphosphate pyrophosphorylase (atp) | ATP + H2O → AMP + H+ + Diphosphate | cytosol | 3.6.1.8 | WP_084286767.1 | -
PYK2: Pyruvate kinase(2) | H+ + Phosphoenolpyruvate + UDP → Pyruvate + UTP | cytosol | 2.7.1.40 | WP_084288719.1 | -
PYK3: Pyruvate kinase(3) | GDP + H+ + Phosphoenolpyruvate → GTP + Pyruvate | cytosol | 2.7.1.40 | WP_084288719.1 | -
RNDR1: Ribonucleoside-diphosphate reductase (ADP) | ADP + Reduced thioredoxin → DADP + H2O + Oxidized thioredoxin | cytosol | 1.17.4.1 | WP_073232517.1 or WP_084291213.1 or (WP_084290986.1 and WP_084291610.1 and WP_084291624.1) | -
DADK: Deoxyadenylate kinase | ATP + DAMP ⇌ ADP + DADP | cytosol | 2.7.4.3 | WP_084290906.1 or WP_084291305.1 | -
NDPK8: Nucleoside-diphosphate kinase (ATP:dADP) | ATP + DADP ⇌ ADP + DATP | cytosol | 2.7.4.6 | WP_084287671.1 | -
DATPHs: DATP amine hydrolysis (spontaneous) | DATP + H+ + H2O → DITP + Ammonium | cytosol | - | none (spontaneous) | -
NTPP10: Nucleoside triphosphate pyrophosphorylase (ditp) | DITP + H2O → DIMP + H+ + Diphosphate | cytosol | 3.6.1.66 | WP_084286767.1 or WP_084287742.1 | -
NTD12: 5'-nucleotidase (dIMP) | DIMP + H2O → Deoxyinosine + Phosphate | cytosol | - | - | -
NTPP5: Nucleoside triphosphate pyrophosphorylase (datp) | DATP + H2O → DAMP + H+ + Diphosphate | cytosol | 3.6.1.19 | WP_084286767.1 | -
NTD6: 5'-nucleotidase (dAMP) | DAMP + H2O → Deoxyadenosine + Phosphate | cytosol | 3.1.3.89 | WP_084289439.1 or WP_084289664.1 | -
RNDR2: Ribonucleoside-diphosphate reductase (GDP) | GDP + Reduced thioredoxin → DGDP + H2O + Oxidized thioredoxin | cytosol | 1.17.4.1 | WP_073232517.1 or WP_084291213.1 or (WP_084290986.1 and WP_084291610.1 and WP_084291624.1) | -
DGK1: Deoxyguanylate kinase (dGMP:ATP) | ATP + DGMP ⇌ ADP + DGDP | cytosol | 2.7.4.8 | WP_084288714.1 | -
NDPK5: Nucleoside-diphosphate kinase (ATP:dGDP) | ATP + DGDP ⇌ ADP + DGTP | cytosol | 2.7.4.6 | WP_084287671.1 | -
NTPP1: Nucleoside triphosphate pyrophosphorylase (dgtp) | DGTP + H2O → DGMP + H+ + Diphosphate | cytosol | 3.6.1.19 | WP_084286767.1 | -
NTD8: 5'-nucleotidase (dGMP) | DGMP + H2O → Deoxyguanosine + Phosphate | cytosol | 3.1.3.89 | WP_084289439.1 or WP_084289664.1 | -
NTPTP1: Nucleoside triphosphate tripolyhydrolase | DGTP + H2O → Deoxyguanosine + Inorganic triphosphate | cytosol | 3.1.5.1 | WP_084291134.1 | -
RNDR4: Ribonucleoside-diphosphate reductase (UDP) | Reduced thioredoxin + UDP → DUDP + H2O + Oxidized thioredoxin | cytosol | 1.17.4.1 | WP_073232517.1 or WP_084291213.1 or (WP_084290986.1 and WP_084291610.1 and WP_084291624.1) | -
RNTR1: Ribonucleoside triphosphate reductase  ATP | ATP + Reduced thioredoxin → DATP + H2O + Oxidized thioredoxin | cytosol | 1.17.4.2 | WP_084288109.1 | -
RNTR2: Ribonucleoside triphosphate reductase  GTP | GTP + Reduced thioredoxin → DGTP + H2O + Oxidized thioredoxin | cytosol | 1.17.4.2 | WP_084288109.1 | -
RNTR2c: Ribonucleoside-triphosphate reductase (GTP) (flavodoxin) | GTP + Flavodoxin (reduced) - obsolete → DGTP + H2O + Flavodoxin (oxidized) - obsolete | cytosol | - | - | -

Genes: WP_084288897.1, WP_084291305.1, WP_084288714.1, WP_084289015.1, WP_084292001.1, WP_084290889.1, WP_084290042.1, WP_084288932.1, WP_084292331.1, WP_084288691.1, WP_084291169.1, WP_084289232.1, WP_084286638.1, WP_084290906.1, WP_084288330.1, WP_084287356.1, WP_084290229.1, WP_084290690.1, WP_084291387.1, WP_084291395.1, WP_084291427.1, WP_084292117.1, WP_084291516.1, WP_084287498.1, WP_084286767.1, WP_084288900.1, WP_084290913.1, WP_084288600.1, WP_084287671.1, WP_084288713.1, WP_084289439.1, WP_084289664.1, WP_084290825.1, WP_084289663.1, WP_084288936.1, WP_084287742.1, WP_084291134.1, WP_084291426.1, WP_084288719.1, WP_084289670.1, WP_073232517.1, WP_084291213.1, WP_084290986.1, WP_084291610.1, WP_084291624.1, WP_084288109.1, WP_084287085.1, WP_084288515.1, WP_084286630.1, WP_084289080.1, WP_084290826.1